Pathway: Arginine biosynthesis - Burkholderia oklahomensis EO147
KEGG pathway bok00220
Organism: Burkholderia oklahomensis EO147 (Prokaryotes > Bacteria > Betaproteobacteria > Burkholderia)
Genes are placed on KEGG's reference pathway by orthology. The organism may not use every step.
Class: Metabolism > Amino acid metabolism

Ornithine biosynthesis, glutamate => ornithine (module M00028, complete in this genome):
1. L-Glutamate => N-Acetyl-L-glutamate. Acetyl-CoA + L-Glutamate <=> CoA + N-Acetyl-L-glutamate (R00259, EC 2.3.1.1). Catalysed by glutamate N-acetyltransferase / amino-acid N-acetyltransferase: argJ (DM82_2681); amino-acid N-acetyltransferase: argA (DM82_1930).
2. N-Acetyl-L-glutamate => N-Acetyl-L-glutamate 5-phosphate. ATP + N-Acetyl-L-glutamate <=> ADP + N-Acetyl-L-glutamate 5-phosphate (R02649, EC 2.7.2.8). Catalysed by acetylglutamate kinase: argB (DM82_3385).
3. N-Acetyl-L-glutamate 5-phosphate => N-Acetyl-L-glutamate 5-semialdehyde. N-Acetyl-L-glutamate 5-semialdehyde + Orthophosphate + NADP+ <=> N-Acetyl-L-glutamate 5-phosphate + NADPH + H+ (R03443, EC 1.2.1.38). Catalysed by N-acetyl-gamma-glutamyl-phosphate reductase: argC (DM82_2960).
4. N-Acetyl-L-glutamate 5-semialdehyde => N-Acetylornithine. N-Acetylornithine + 2-Oxoglutarate <=> N-Acetyl-L-glutamate 5-semialdehyde + L-Glutamate (R02283, EC 2.6.1.11). Catalysed by acetylornithine/N-succinyldiaminopimelate aminotransferase: DM82_319.
5. N-Acetylornithine => L-Ornithine. N-Acetylornithine + H2O <=> Acetate + L-Ornithine (R00669, EC 3.5.1.16). Catalysed by acetylornithine deacetylase: argE (DM82_1652). Alternatively: N-Acetylornithine + L-Glutamate <=> L-Ornithine + N-Acetyl-L-glutamate (R02282, EC 2.3.1.35). Catalysed by glutamate N-acetyltransferase / amino-acid N-acetyltransferase: argJ.

Arginine biosynthesis, ornithine => arginine (module M00844, complete in this genome):
1. Carbamoyl phosphate + L-Ornithine => L-Citrulline. Carbamoyl phosphate + L-Ornithine <=> Orthophosphate + L-Citrulline (R01398, EC 2.1.3.3). Catalysed by ornithine carbamoyltransferase: DM82_5277, argF (DM82_1314), argF (DM82_258).
2. L-Citrulline + L-Aspartate => N-(L-Arginino)succinate. ATP + L-Citrulline + L-Aspartate <=> AMP + Diphosphate + N-(L-Arginino)succinate (R01954, EC 6.3.4.5). Catalysed by argininosuccinate synthase: argG (DM82_5246), argG (DM82_3515).
3. N-(L-Arginino)succinate => L-Arginine + Fumarate. N-(L-Arginino)succinate <=> Fumarate + L-Arginine (R01086, EC 4.3.2.1). Catalysed by argininosuccinate lyase: argH (DM82_438), DM82_5240, argH (DM82_5245), DM82_1801.

Further reactions:
N-Acetyl-L-citrulline => L-Citrulline. N-Acetyl-L-citrulline + H2O <=> Acetate + L-Citrulline (R09107, EC 3.5.1.16). Catalysed by acetylornithine deacetylase: argE.
Ammonia => L-Glutamine. ATP + L-Glutamate + Ammonia <=> ADP + Orthophosphate + L-Glutamine (R00253, EC 6.3.1.2). Catalysed by glutamine synthetase: DM82_4569, DM82_1951, glnA (DM82_1923), glnA (DM82_3778), DM82_5360.
L-Glutamate <=> Ammonia. L-Glutamate + NAD+ + H2O <=> 2-Oxoglutarate + Ammonia + NADH + H+ (R00243, EC 1.4.1.3). Catalysed by glutamate dehydrogenase (NAD(P)+): DM82_2587.
Ammonia <=> Carbamoyl phosphate. ATP + Ammonia + HCO3- <=> ADP + Carbamoyl phosphate + H2O (R00150, EC 2.7.2.2). Catalysed by carbamate kinase: arcC (DM82_5278), arcC (DM82_1313).
L-Glutamate <=> Ammonia. L-Glutamate + NADP+ + H2O <=> 2-Oxoglutarate + Ammonia + NADPH + H+ (R00248, EC 1.4.1.3). Catalysed by glutamate dehydrogenase (NAD(P)+): DM82_2587.
L-Arginine <=> L-Citrulline. L-Arginine + H2O <=> L-Citrulline + Ammonia (R00552, EC 3.5.3.6). Catalysed by arginine deiminase: arcA (DM82_1315).
L-Glutamine => Ammonia. L-Glutamine + H2O <=> L-Glutamate + Ammonia (R00256, EC 3.5.1.2). Catalysed by glutaminase: glsA (DM82_4723).
Urea <=> Urea-1-carboxylate. ATP + Urea + HCO3- <=> ADP + Orthophosphate + Urea-1-carboxylate (R00774, EC 6.3.4.6). Catalysed by urea/guanidine carboxylase: DM82_4197.
Urea => Ammonia + HCO3-. Urea + 2 H2O <=> HCO3- + 2 Ammonia (R13420, EC 3.5.1.5). Catalysed by urease subunit alpha: ureC (DM82_2321); urease subunit beta: ureB (DM82_2320); urease subunit gamma: ureA (DM82_2319).
2-Oxoglutarate => L-Glutamate. L-Alanine + 2-Oxoglutarate <=> Pyruvate + L-Glutamate (R00258, EC 2.6.1.2). Catalysed by alanine-synthesizing transaminase: DM82_1536.

Modules complete in this genome:
Ornithine biosynthesis, glutamate => ornithine (M00028)
Arginine biosynthesis, ornithine => arginine (M00844)
